Protoporphyrin-IX biosynthesis in Basilea psittacipulmonis DSM 24701

Class: Porphyrin-containing compound metabolism. Proteins placed by automatic annotation (unreviewed entries).

Sub-pathway: 5-aminolevulinate from L-glutamyl-tRNA(Glu)
Step 1 of 2: glutamyl-tRNA reductase (EC 1.2.1.70). Genes: hemA (IX83_00875, A0A077DB05)
  (S)-4-amino-5-oxopentanoate + tRNA(Glu) + NADP(+) = L-glutamyl-tRNA(Glu) + NADPH + H(+) [RHEA:12344]
Step 2 of 2: glutamate-1-semialdehyde 2,1-aminomutase (EC 5.4.3.8). Genes: hemL (IX83_02155, A0A077DBS8)
  (S)-4-amino-5-oxopentanoate = 5-aminolevulinate [RHEA:14265]

Sub-pathway: coproporphyrinogen-III from 5-aminolevulinate
Step 1 of 4: porphobilinogen synthase (EC 4.2.1.24). Genes: IX83_01075 (A0A077DD50)
  2 5-aminolevulinate = porphobilinogen + 2 H2O + H(+) [RHEA:24064]
Step 2 of 4: hydroxymethylbilane synthase (EC 2.5.1.61). Genes: hemC (IX83_05045, A0A077DI14)
  4 porphobilinogen + H2O = hydroxymethylbilane + 4 NH4(+) [RHEA:13185]
Step 4 of 4: uroporphyrinogen decarboxylase (EC 4.1.1.37). Genes: hemE (IX83_01645, A0A077DGB1)
  uroporphyrinogen III + 4 H(+) = coproporphyrinogen III + 4 CO2 [RHEA:19865]

Sub-pathway: protoporphyrinogen-IX from coproporphyrinogen-III (AdoMet route)
Step 1 of 1: coproporphyrinogen dehydrogenase (EC 1.3.98.3). Genes: IX83_08610 (A0A077DIQ6)
  coproporphyrinogen III + 2 S-adenosyl-L-methionine = protoporphyrinogen IX + 2 5'-deoxyadenosine + 2 L-methionine + 2 CO2 [RHEA:15425]

Sub-pathway: protoporphyrin-IX from protoporphyrinogen-IX
Step 1 of 1. Genes: IX83_02480 (A0A077DCL0)
  protoporphyrinogen IX + 3 A = protoporphyrin IX + 3 AH2 [RHEA:62000]
